L-methionine biosynthesis via salvage pathway in Streptomyces stelliscabiei

Class: Amino-acid biosynthesis. Proteins placed by automatic annotation (unreviewed entries).

Sub-pathway: L-methionine from S-methyl-5-thio-alpha-D-ribose 1-phosphate
Step 1 of 6: S-methyl-5-thioribose-1-phosphate isomerase (EC 5.3.1.23). Genes: mtnA (H4687_002020, A0A8I0P443), mtnA (H4687_003876, A0A8I0P582)
  5-(methylsulfanyl)-alpha-D-ribose 1-phosphate = 5-(methylsulfanyl)-D-ribulose 1-phosphate [RHEA:19989]
Step 2 of 6: methylthioribulose 1-phosphate dehydratase (EC 4.2.1.109). Genes: mtnB (H4687_002019, A0A8I0P4I6)
  5-(methylsulfanyl)-D-ribulose 1-phosphate = 5-methylsulfanyl-2,3-dioxopentyl phosphate + H2O [RHEA:15549]
Step 3 of 6: acireductone synthase (EC 3.1.3.77). Genes: mtnC (H4687_002018, A0A8I0P469)
  5-methylsulfanyl-2,3-dioxopentyl phosphate + H2O = 1,2-dihydroxy-5-(methylsulfanyl)pent-1-en-3-one + phosphate [RHEA:21700]
Step 5 of 6: acireductone dioxygenase (Ni(2+)-requiring) (EC 1.13.11.53); acireductone dioxygenase (Fe(2+)-requiring) (EC 1.13.11.54). Genes: mtnD (H4687_002017, A0A8I0NYC4)
  1,2-dihydroxy-5-(methylsulfanyl)pent-1-en-3-one + O2 = 3-(methylsulfanyl)propanoate + CO + formate + 2 H(+) [RHEA:14161]
  1,2-dihydroxy-5-(methylsulfanyl)pent-1-en-3-one + O2 = 4-methylsulfanyl-2-oxobutanoate + formate + 2 H(+) [RHEA:24504]
